# RNA processing > pre-mRNA splicing > spliceosome-associated non-snRNP MOS4-associated complex (MAC) > associated components > component MAC7

Organism: Pisum sativum
Source: MapMan bin assignment (PLAZA 5.0)

Genes assigned to this bin (1):
- Psat6g100680

Identifier: 16.2.5.2.3
Parent bin: RNA processing > pre-mRNA splicing > spliceosome-associated non-snRNP MOS4-associated complex (MAC) > associated components
